Organism: Reinekea thalattae. Proteins placed by automatic annotation (unreviewed entries).

Sub-pathway: acetyl-CoA from acetate
Step 1 of 2: acetate kinase (EC 2.7.2.1). Genes: ackA (FME95_04055, A0A5C8Z717)
  acetate + ATP = acetyl phosphate + ADP [RHEA:11352]
Step 2 of 2: phosphate acetyltransferase (EC 2.3.1.8). Genes: FME95_04060 (A0A5C8Z926)
  acetyl-CoA + phosphate = acetyl phosphate + CoA [RHEA:19521]

Pathway: acetyl-CoA biosynthesis (metabolic intermediate biosynthesis) in Reinekea thalattae.
